Nitrogen metabolism - Syntrophotalea carbinolica
KEGG pathway pca00910
Organism: Syntrophotalea carbinolica (Prokaryotes > Bacteria > Thermodesulfobacteriota > Syntrophotalea)
The steps and any description are KEGG's general ones. This genome's genes are matched to them by orthology.
Class: Metabolism > Energy metabolism

The biological process of the nitrogen cycle is a complex interplay among different microorganisms catalyzing different reactions, where nitrogen is found in various oxidation states ranging from +5 in nitrate to -3 in ammonia. The core nitrogen cycle involves four reduction pathways and two oxidation pathways. Nitrogen fixation is the process of reducing atmospheric molecular nitrogen to ammonia, a biologically useful reduced form incorporated into amino acids and other vital compounds. The ability of fixing atmospheric nitrogen by the nitrogenase enzyme complex is present in restricted prokaryotes (diazotrophs). The other reduction pathways are assimilatory nitrate reduction and dissimilatory nitrate reduction both for conversion to ammonia, and denitrification. Denitrification is a respiration in which nitrate or nitrite is reduced as a terminal electron acceptor under low oxygen or anoxic conditions, producing gaseous nitrogen compounds (N2, NO and N2O) to the atmosphere. The two oxidation pathways are nitrification and anaerobic ammonium oxidation (anammox). Nitrification is the oxidation of ammonia (NH3) with oxygen into nitrite followed by the oxidation of nitrite into nitrate. The first step is performed by ammonia-oxidizing microorganisms (e.g., Nitrosomonas and Nitrosococcus) and the second step by nitrite-oxidizing microorganisms (e.g., Nitrobacter). Anammox is a biochemical process of oxidizing ammonium (NH4+) into dinitrogen gas (N2) using nitrite as an electron acceptor. It occurs in the anammoxosome, a membrane bound compartment inside the cytoplasm, of anammox bacteria (e.g., Planctomycetes).

Dissimilatory nitrate reduction, nitrate => ammonia (module M00530, partly present)
1) Nitrate => Nitrite. Reaction R00798 or R09497 or R03071. No gene is listed for this step.
2) Nitrite => Ammonia. Ammonia + 3 NAD+ + 2 H2O <=> Nitrite + 3 NADH + 3 H+ (R00787, EC 1.7.1.15). Catalysed by nitrite reductase (NADH) large subunit: nasB (Pcar_2879). Alternatively: Ammonia + 2 H2O + 6 Ferricytochrome c <=> Nitrite + 6 Ferrocytochrome c + 6 H+ (R05712, EC 1.7.2.2). Catalysed by nitrite reductase (cytochrome c-552): nrfA (Pcar_2866); cytochrome c nitrite reductase small subunit: nrfH (Pcar_2867).

Further reactions
Nitrogen => Ammonia. 16 ATP + Nitrogen + 8 Reduced ferredoxin + 8 H+ + 16 H2O <=> 16 Orthophosphate + 16 ADP + 8 Oxidized ferredoxin + 2 Ammonia + Hydrogen (R05185, EC 1.18.6.1). Catalysed by nitrogenase molybdenum-iron protein alpha chain: nifD (Pcar_2099); nitrogenase iron protein NifH: nifH (Pcar_2098); nitrogenase molybdenum-iron protein beta chain: nifK (Pcar_2100).
Ammonia => L-Glutamine. ATP + L-Glutamate + Ammonia <=> ADP + Orthophosphate + L-Glutamine (R00253, EC 6.3.1.2). Catalysed by glutamine synthetase: glnA (Pcar_1501).
L-Glutamate <=> Ammonia. L-Glutamate + NAD+ + H2O <=> 2-Oxoglutarate + Ammonia + NADH + H+ (R00243, EC 1.4.1.2, 1.4.1.3). Catalysed by glutamate dehydrogenase (NAD(P)+): gdhB (Pcar_1237); glutamate dehydrogenase: gdhC (Pcar_1831).
L-Glutamate <=> Ammonia. L-Glutamate + NADP+ + H2O <=> 2-Oxoglutarate + Ammonia + NADPH + H+ (R00248, EC 1.4.1.13, 1.4.1.3). Catalysed by glutamate dehydrogenase (NAD(P)+): gdhB; glutamate synthase (NADPH) large chain: gltB (Pcar_1482), Pcar_2599, gltS (Pcar_2944); glutamate synthase (NADPH) small chain: nfnA (Pcar_0752), gltD (Pcar_1483), Pcar_2295.
L-Glutamine => L-Glutamate. 2 L-Glutamate + NADP+ <=> L-Glutamine + 2-Oxoglutarate + NADPH + H+ (R00114, EC 1.4.1.13). Catalysed by glutamate synthase (NADPH) large chain: gltB, Pcar_2599, gltS; glutamate synthase (NADPH) small chain: nfnA, gltD, Pcar_2295.
CO2 => HCO3-. HCO3- + H+ <=> CO2 + H2O (R10092, EC 4.2.1.1). Catalysed by carbonic anhydrase: can (Pcar_1988), Pcar_2939; carbonic anhydrase: Pcar_1842.
Hydroxylamine => Ammonia. Ammonia + NAD+ + H2O <=> Hydroxylamine + NADH + H+ (R00143, EC 1.7.99.1). Catalysed by hydroxylamine reductase: hcp-1 (Pcar_0837), hcp-2 (Pcar_2872).
2-Nitropropane => Nitrite. Ethylnitronate + Oxygen + Reduced FMN <=> Acetaldehyde + Nitrite + FMN + H2O (R00025, EC 1.13.12.16). Catalysed by nitronate monooxygenase: Pcar_3148.

Modules complete in this genome
Nitrogen fixation, nitrogen => ammonia (M00175)
